L-valine biosynthesis in Pseudomonas syringae pv. tomato str. DC3000

Class: Amino-acid biosynthesis. Proteins placed by automatic annotation (unreviewed entries).

Sub-pathway: L-valine from pyruvate
Step 1 of 4: acetolactate synthase (EC 2.2.1.6). Genes: ilvN (PSPTO_0982, Q888N5), ilvB (PSPTO_0981, Q888N6)
  2 pyruvate + H(+) = (2S)-2-acetolactate + CO2 [RHEA:25249]
Step 4 of 4: branched-chain-amino-acid transaminase (EC 2.6.1.42). Genes: ilvE (PSPTO_1332, Q887G4)
  L-isoleucine + 2-oxoglutarate = (S)-3-methyl-2-oxopentanoate + L-glutamate [RHEA:24801]
  L-leucine + 2-oxoglutarate = 4-methyl-2-oxopentanoate + L-glutamate [RHEA:18321]
  L-valine + 2-oxoglutarate = 3-methyl-2-oxobutanoate + L-glutamate [RHEA:24813]
